A KEGG organism pathway
Organism: Neobacillus thermocopriae (Prokaryotes > Bacteria > Bacilli > Neobacillus)
The steps and any description are KEGG's general ones. This genome's genes are matched to them by orthology.

## Reaction sequence 1
(1) Phosphoenolpyruvate + D-Erythrose 4-phosphate => 2-Dehydro-3-deoxy-D-arabino-heptonate 7-phosphate. Phosphoenolpyruvate + D-Erythrose 4-phosphate + H2O <=> 2-Dehydro-3-deoxy-D-arabino-heptonate 7-phosphate + Orthophosphate (R01826, EC 2.5.1.54). Catalysed by 3-deoxy-7-phosphoheptulonate synthase / chorismate mutase: BTDUT50_13405.
(2) 2-Dehydro-3-deoxy-D-arabino-heptonate 7-phosphate => 3-Dehydroquinate. 2-Dehydro-3-deoxy-D-arabino-heptonate 7-phosphate <=> 3-Dehydroquinate + Orthophosphate (R03083, EC 4.2.3.4). Catalysed by 3-dehydroquinate synthase: BTDUT50_10420.
(3) 3-Dehydroquinate <=> 3-Dehydroshikimate. 3-Dehydroquinate <=> 3-Dehydroshikimate + H2O (R03084, EC 4.2.1.10). Catalysed by 3-dehydroquinate dehydratase II: aroQ (BTDUT50_11405).
(4) 3-Dehydroshikimate <=> Shikimate. Shikimate + NADP+ <=> 3-Dehydroshikimate + NADPH + H+ (R02413, EC 1.1.1.25). Catalysed by shikimate dehydrogenase: BTDUT50_12015.
(5) Shikimate => Shikimate 3-phosphate. ATP + Shikimate <=> ADP + Shikimate 3-phosphate (R02412, EC 2.7.1.71). Catalysed by shikimate kinase: BTDUT50_11510.
(6) Shikimate 3-phosphate <=> 5-O-(1-Carboxyvinyl)-3-phosphoshikimate. Phosphoenolpyruvate + Shikimate 3-phosphate <=> Orthophosphate + 5-O-(1-Carboxyvinyl)-3-phosphoshikimate (R03460, EC 2.5.1.19). Catalysed by 3-phosphoshikimate 1-carboxyvinyltransferase: aroA (BTDUT50_10370).
(7) 5-O-(1-Carboxyvinyl)-3-phosphoshikimate => Chorismate. 5-O-(1-Carboxyvinyl)-3-phosphoshikimate <=> Chorismate + Orthophosphate (R01714, EC 4.2.3.5). Catalysed by chorismate synthase: BTDUT50_10425.

## Reaction sequence 2
(1) Chorismate => Anthranilate. Chorismate + Ammonia <=> Anthranilate + Pyruvate + H2O (R00985, EC 4.1.3.27). Catalysed by anthranilate synthase component I: BTDUT50_10410. Alternatively: Chorismate + L-Glutamine <=> Anthranilate + Pyruvate + L-Glutamate (R00986, EC 4.1.3.27). Catalysed by anthranilate synthase component I: BTDUT50_10410.
(2) Anthranilate <=> N-(5-Phospho-D-ribosyl)anthranilate. N-(5-Phospho-D-ribosyl)anthranilate + Diphosphate <=> Anthranilate + 5-Phospho-alpha-D-ribose 1-diphosphate (R01073, EC 2.4.2.18). Catalysed by anthranilate phosphoribosyltransferase: trpD (BTDUT50_10405).
(3) N-(5-Phospho-D-ribosyl)anthranilate <=> 1-(2-Carboxyphenylamino)-1-deoxy-D-ribulose 5-phosphate (R03509, EC 5.3.1.24). Catalysed by phosphoribosylanthranilate isomerase: BTDUT50_10395.
(4) 1-(2-Carboxyphenylamino)-1-deoxy-D-ribulose 5-phosphate <=> Indoleglycerol phosphate. 1-(2-Carboxyphenylamino)-1-deoxy-D-ribulose 5-phosphate <=> Indoleglycerol phosphate + CO2 + H2O (R03508, EC 4.1.1.48). Catalysed by indole-3-glycerol phosphate synthase: BTDUT50_10400.
(5) Indoleglycerol phosphate <=> L-Tryptophan. L-Serine + Indoleglycerol phosphate <=> L-Tryptophan + D-Glyceraldehyde 3-phosphate + H2O (R02722, EC 4.2.1.20). Catalysed by tryptophan synthase alpha chain: BTDUT50_10385; tryptophan synthase beta chain: trpB (BTDUT50_10390).

## Reaction sequence 3
(1) Chorismate <=> Prephenate (R01715, EC 5.4.99.5). Catalysed by chorismate mutase: aroH (BTDUT50_10415); chorismate mutase: BTDUT50_12440; 3-deoxy-7-phosphoheptulonate synthase / chorismate mutase: BTDUT50_13405.
(2) Prephenate => Phenylpyruvate. Prephenate <=> Phenylpyruvate + H2O + CO2 (R01373, EC 4.2.1.51). Catalysed by prephenate dehydratase: BTDUT50_12435.
(3) Phenylpyruvate <=> L-Phenylalanine. L-Phenylalanine + 2-Oxoglutarate <=> Phenylpyruvate + L-Glutamate (R00694, EC 2.6.1.1, 2.6.1.9). Catalysed by aspartate aminotransferase: BTDUT50_10250; histidinol-phosphate aminotransferase: BTDUT50_10380.

## Reaction sequence 4
(1) Chorismate <=> Prephenate. Reaction R01715 (aroH, BTDUT50_12440, BTDUT50_13405), as in step 1 of reaction sequence 3.
(2) Prephenate <=> 3-(4-Hydroxyphenyl)pyruvate. Prephenate + NAD+ <=> 3-(4-Hydroxyphenyl)pyruvate + CO2 + NADH + H+ (R01728, EC 1.3.1.12). Catalysed by prephenate dehydrogenase: BTDUT50_10375.
(3) 3-(4-Hydroxyphenyl)pyruvate <=> L-Tyrosine. L-Tyrosine + 2-Oxoglutarate <=> 3-(4-Hydroxyphenyl)pyruvate + L-Glutamate (R00734, EC 2.6.1.1, 2.6.1.9). Catalysed by aspartate aminotransferase: BTDUT50_10250; histidinol-phosphate aminotransferase: BTDUT50_10380.

## Further reactions
  L-Arogenate => L-Phenylalanine. L-Arogenate <=> L-Phenylalanine + H2O + CO2 (R00691, EC 4.2.1.51). Catalysed by prephenate dehydratase: BTDUT50_12435.
  Indoleglycerol phosphate <=> Indole. Indoleglycerol phosphate <=> Indole + D-Glyceraldehyde 3-phosphate (R02340, EC 4.2.1.20). Catalysed by tryptophan synthase alpha chain: BTDUT50_10385; tryptophan synthase beta chain: trpB.
  Indole => L-Tryptophan. L-Serine + Indole <=> L-Tryptophan + H2O (R00674, EC 4.2.1.20). Catalysed by tryptophan synthase alpha chain: BTDUT50_10385; tryptophan synthase beta chain: trpB.

The pathway described above: Phenylalanine, tyrosine and tryptophan biosynthesis - Neobacillus thermocopriae
KEGG pathway ntm00400
Class: Metabolism > Amino acid metabolism

## Modules complete in this genome
  Shikimate pathway, phosphoenolpyruvate + erythrose-4P => chorismate (M00022)
